# RNA degradation - Desulfovibrio subterraneus
KEGG pathway dsb03018
Organism: Desulfovibrio subterraneus (Prokaryotes > Bacteria > Thermodesulfobacteriota > Desulfovibrio)
Genes are placed on KEGG's reference pathway by orthology. The organism may not use every step.
Class: Genetic Information Processing > Folding, sorting and degradation

The correct processing, quality control and turnover of cellular RNA molecules are critical to many aspects in the expression of genetic information. In eukaryotes, two major pathways of mRNA decay exist and both pathways are initiated by poly(A) shortening of the mRNA. In the 5' to 3' pathway, this is followed by decapping which then permits the 5' to 3' exonucleolytic degradation of transcripts. In the 3' to 5' pathway, the exosome, a large multisubunit complex, plays a key role. The exosome exists in archaeal cells, too. In bacteria, endoribonuclease E, a key enzyme involved in RNA decay and processing, organizes a protein complex called degradosome. RNase E or R interacts with the phosphate-dependent exoribonuclease polynucleotide phosphorylase, DEAD-box helicases, and additional factors in the RNA-degrading complex.

## Genes
LN040_13360: Rne/Rng family ribonuclease [K08300; EC 3.1.26.12]
eno (LN040_09135): phosphopyruvate hydratase [K01689; EC 4.2.1.11]
eno (LN040_17180): phosphopyruvate hydratase [K01689; EC 4.2.1.11]
pnp (LN040_08290): polyribonucleotide nucleotidyltransferase [K00962; EC 2.7.7.8]
LN040_00935: DEAD/DEAH box helicase [K11927; EC 5.6.2.7]
rnr (LN040_05575): ribonuclease R [K12573; EC 3.1.13.1]
LN040_09045: DEAD/DEAH box helicase [K05592; EC 5.6.2.7]
LN040_11835: DEAD/DEAH box helicase [K05592; EC 5.6.2.7]
recQ (LN040_00720): DNA helicase RecQ [K03654; EC 5.6.2.4]
rho (LN040_03685): transcription termination factor Rho [K03628]
rny (LN040_06680): ribonuclease Y [K18682; EC 3.1.-.-]
LN040_15965: ribonuclease J [K12574; EC 3.1.-.-]
LN040_01425: ATP-dependent 6-phosphofructokinase [K00850; EC 2.7.1.11]
dnaK (LN040_07325): molecular chaperone DnaK [K04043]
groL (LN040_00985): chaperonin GroEL [K04077; EC 5.6.1.7]
LN040_06880: HD domain-containing protein [K00970; EC 2.7.7.19]
